One subsystem of EMBL GEMs Modestobacter caceresii KNN 45 2b, a genome-scale metabolic model of Modestobacter caceresii KNN 45 2b: 4 reactions and 1 gene.
The model file names no subsystems; reactions are grouped by the subsystem or pathway that their identifiers have in BiGG, VMH, KEGG or MetaCyc, so a group may be only a fragment of its pathway.

reaction | equation | compartment | EC | gene rule | PMID
DCPDPS | Farnesyl diphosphate + 7 Isopentenyl diphosphate → 7 Diphosphate + (E,E,E,E,E,E,E,Z,Z) Decaprenyl diphosphate | cytosol | - | - | -
UDPDPS2 | Isopentenyl diphosphate + (E,E,E,E,E,E,E,Z,Z) Decaprenyl diphosphate → Diphosphate + Undecaprenyl diphosphate | cytosol | - | WP_036333728.1 | -
Decaprenyl synthase | Farnesyl diphosphate + 7 Isopentenyl diphosphate → 7 Diphosphate + All trans Decaprenyl diphosphate | cytosol | 2.5.1.91 | - | -
Undecaprenyl-diphosphate synthase | Isopentenyl diphosphate + All trans Decaprenyl diphosphate → Diphosphate + Undecaprenyl diphosphate | cytosol | - | WP_036333728.1 | -

Subsystem: Polyprenyl Metabolism